Pathway: Mucin type O-glycan biosynthesis - Nannospalax galili (Upper Galilee mountains blind mole rat)
KEGG pathway ngi00512
Organism: Nannospalax galili (Upper Galilee mountains blind mole rat) (Eukaryotes > Animals > Mammals > Rodents)
Projected from a reference pathway through KEGG orthologs, so not all of it need apply to this organism.
Class: Metabolism > Glycan biosynthesis and metabolism

O-glycans are a class of glycans that modify serine or threonine residues of proteins. Biosynthesis of O-glycans starts from the transfer of N-acetylgalactosamine (GalNAc) to serine or threonine. The first GalNAc may be extended with sugars including galactose, N-acetylglucosamine, fucose, or sialic acid, but not mannose, glucose, or xylose. Depending on the sugars added, there are four common O-glycan core structures, cores 1 through 4, and an additional four, cores 5 though 8. Mucins are highly O-glycosylated glycoproteins ubiquitous in mucous secretions on cell surfaces and in body fluids. Mucin O-glycans can be branched, and many sugars or groups of sugars are antigenic. Important modifications of mucin O-glycans include O-acetylation of sialic acid and O-sulfation of galactose and N-acetylglucosamine.

## O-glycan biosynthesis, mucin type core (module M00056, complete in this genome)
(1) [Protein]-L-serine + UDP-N-acetyl-D-galactosamine => Tn antigen. UDP-N-acetyl-D-galactosamine + [Protein]-L-serine <=> UDP + Tn antigen (R05907, EC 2.4.1.41). Catalysed by polypeptide N-acetylgalactosaminyltransferase: Galnt8 (103727585), Galnt3 (103732333), Galnt13 (103733965), Galnt6 (103739590), Galnt5 (103741059), Galnt10 (103741514), Galnt2 (103744120), Galnt16 (103744213), 103745153, Galntl6 (103745213), Galnt7 (103745214), Galnt11 (103745324), Galntl5 (103745370), Galnt15 (103747516), Galnt14 (103748344), Galnt17 (103748477), Galnt18 (103750407), Galnt1 (103750586), Galnt9 (103750603), 108489985, Galnt4 (108490258).
(2) Tn antigen => Thomsen-Friedenreich antigen. UDP-D-galactose + Tn antigen <=> UDP + Thomsen-Friedenreich antigen (R05908, EC 2.4.1.122). Catalysed by glycoprotein-N-acetylgalactosamine 3-beta-galactosyltransferase: C1galt1 (103751705); C1GALT1-specific chaperone 1: C1galt1c1 (103734858), 103738647.
(3) Thomsen-Friedenreich antigen => (Gal)1 (GalNAc)1 (GlcNAc)1 (Ser/Thr)1. UDP-N-acetyl-D-glucosamine + Thomsen-Friedenreich antigen <=> UDP + G00025 (R05912, EC 2.4.1.102). Catalysed by beta-1,3-galactosyl-O-glycosyl-glycoprotein beta-1,6-N-acetylglucosaminyltransferase: 103730640; N-acetylglucosaminyltransferase 3, mucin type: Gcnt3 (103737168); beta-1,6-N-acetylglucosaminyltransferase 4: Gcnt4 (103731353).
(4) From the product of step 1: Tn antigen => (GalNAc)1 (GlcNAc)1 (Ser/Thr)1. UDP-N-acetyl-D-glucosamine + Tn antigen <=> UDP + G00028 (R05909, EC 2.4.1.147). Catalysed by acetylgalactosaminyl-O-glycosyl-glycoprotein beta-1,3-N-acetylglucosaminyltransferase: B3gnt6 (103743061).
(5) (GalNAc)1 (GlcNAc)1 (Ser/Thr)1 => (GalNAc)1 (GlcNAc)2 (Ser/Thr)1. UDP-N-acetyl-D-glucosamine + G00028 <=> UDP + G00029 (R05915, EC 2.4.1.148). Catalysed by N-acetylglucosaminyltransferase 3, mucin type: Gcnt3.
(6) From the product of step 1: Tn antigen => (GalNAc)1 (GlcNAc)1 (Ser/Thr)1. UDP-N-acetyl-D-glucosamine + Tn antigen <=> UDP + G00031 (R05910, EC 2.4.1.102). Catalysed by beta-1,3-galactosyl-O-glycosyl-glycoprotein beta-1,6-N-acetylglucosaminyltransferase: 103730640.

## Further reactions
  Tn antigen => Sialyl-Tn antigen. CMP-N-acetylneuraminate + Tn antigen <=> CMP + Sialyl-Tn antigen (R05911, EC 2.4.3.3). Catalysed by alpha-N-acetylgalactosaminide alpha-2,6-sialyltransferase (sialyltransferase 7A): St6galnac1 (103732779).
  Thomsen-Friedenreich antigen => Sialyl T antigen. CMP-N-acetylneuraminate + Thomsen-Friedenreich antigen <=> CMP + Sialyl T antigen (R05913, EC 2.4.3.4). Catalysed by beta-galactoside alpha-2,3-sialyltransferase (sialyltransferase 4A): St3gal1 (103728440); beta-galactoside alpha-2,3-sialyltransferase (sialyltransferase 4B): St3gal2 (103725685).
  Sialyl T antigen => (Gal)1 (GalNAc)1 (Neu5Ac)2 (Ser/Thr)1. CMP-N-acetylneuraminate + Sialyl T antigen <=> CMP + G00027 (R05914, EC 2.4.3.3, 2.4.3.7). Catalysed by N-acetylgalactosaminide alpha-2,6-sialyltransferase (sialyltransferase 7C): St6galnac3 (103746466); N-acetylgalactosaminide alpha-2,6-sialyltransferase (sialyltransferase 7D): St6galnac4 (103727384); alpha-N-acetylgalactosaminide alpha-2,6-sialyltransferase (sialyltransferase 7A): St6galnac1; alpha-N-acetylgalactosaminide alpha-2,6-sialyltransferase (sialyltransferase 7B): St6galnac2 (103732780).
  Thomsen-Friedenreich antigen => (Gal)1 (GalNAc)1 (Neu5Ac)1 (Ser/Thr)1. CMP-N-acetylneuraminate + Thomsen-Friedenreich antigen <=> CMP + G10794 (R12704, EC 2.4.3.3). Catalysed by alpha-N-acetylgalactosaminide alpha-2,6-sialyltransferase (sialyltransferase 7A): St6galnac1; alpha-N-acetylgalactosaminide alpha-2,6-sialyltransferase (sialyltransferase 7B): St6galnac2.
  Thomsen-Friedenreich antigen => (Gal)1 (GalNAc)1 (GlcNAc)1 (Ser/Thr)1. UDP-N-acetyl-D-glucosamine + Thomsen-Friedenreich antigen <=> UDP + G13153 (R12705). Catalysed by beta-1,3-N-acetylglucosaminyltransferase 3: B3gnt3 (103726889).
  (GalNAc)1 (GlcNAc)1 (Ser/Thr)1 => (Gal)1 (GalNAc)1 (GlcNAc)1 (Ser/Thr)1. UDP-D-galactose + G00031 <=> UDP + G00032 (R07628, EC 2.4.1.-). Catalysed by beta-1,4-galactosyltransferase 5: B4galt5 (103735557).

## Modules complete in this genome
  O-glycan biosynthesis, mucin type core (M00056)
